Transport, extracellular in Riemerella columbipharyngis DSM 24015
Subsystem of EMBL GEMs Riemerella columbipharyngis DSM 24015, a genome-scale metabolic model of Riemerella columbipharyngis DSM 24015. It holds 35 reactions and 7 genes.
The model file names no subsystems; reactions are grouped by the subsystem or pathway that their identifiers have in BiGG, VMH, KEGG or MetaCyc, so a group may be only a fragment of its pathway.

1. Acetaldehyde reversible transport
   Acetaldehyde [extracellular space] ⇌ Acetaldehyde [cytosol]
   Genes: none (spontaneous)

2. D arabinose reversible transport
   D Arabinose [extracellular space] ⇌ D Arabinose [cytosol]

3. L arganine reversible transport via proton symport
   L-Arginine [extracellular space] + H+ [extracellular space] → L-Arginine [cytosol] + H+ [cytosol]

4. Benzoate transport (diffusion)
   Benzoate [extracellular space] ⇌ Benzoate [cytosol]
   Genes: none (spontaneous)

5. CO2 transporter via diffusion
   CO2 [extracellular space] ⇌ CO2 [cytosol]
   Genes: none (spontaneous)

6. Deoxyadenosine transport in via proton symport
   Deoxyadenosine [extracellular space] + H+ [extracellular space] → Deoxyadenosine [cytosol] + H+ [cytosol]
   Genes: WP_092736005.1

7. Deoxycytidine transport in via proton symport
   Deoxycytidine [extracellular space] + H+ [extracellular space] → Deoxycytidine [cytosol] + H+ [cytosol]
   Genes: WP_092736005.1

8. Deoxyguanosine transport in via proton symport
   Deoxyguanosine [extracellular space] + H+ [extracellular space] → Deoxyguanosine [cytosol] + H+ [cytosol]
   Genes: WP_092736005.1

9. Deoxyinosine transport in via proton symport
   Deoxyinosine [extracellular space] + H+ [extracellular space] → Deoxyinosine [cytosol] + H+ [cytosol]
   Genes: WP_092736005.1

10. D lactate transport via proton symport
   H+ [extracellular space] + D-Lactate [extracellular space] ⇌ H+ [cytosol] + D-Lactate [cytosol]

11. Deoxyribose transport via ABC system
   ATP [cytosol] + H2O [cytosol] + Deoxyribose [extracellular space] → ADP [cytosol] + H+ [cytosol] + Phosphate [cytosol] + Deoxyribose [cytosol]

12. Deoxyuridine transport in via proton symport
   Deoxyuridine [extracellular space] + H+ [extracellular space] → Deoxyuridine [cytosol] + H+ [cytosol]
   Genes: WP_092736005.1

13. Ethanol reversible transport
   Ethanol [extracellular space] ⇌ Ethanol [cytosol]

14. D-glucose transport in via proton symport
   D-Glucose [extracellular space] + H+ [extracellular space] → D-Glucose [cytosol] + H+ [cytosol]
   Genes: WP_092735493.1

15. Glycolate transport via proton symport, reversible
   Glycolate [extracellular space] + H+ [extracellular space] ⇌ Glycolate [cytosol] + H+ [cytosol]

16. Guanosine transport in via proton symport
   Guanosine [extracellular space] + H+ [extracellular space] → Guanosine [cytosol] + H+ [cytosol]
   Genes: WP_092736005.1

17. H2O transport via diffusion
   H2O [extracellular space] ⇌ H2O [cytosol]
   Genes: none (spontaneous)

18. H2St
   Hydrogen sulfide [extracellular space] ⇌ Hydrogen sulfide [cytosol]
   Genes: none (spontaneous)

19. Indole transport via proton symport, reversible
   H+ [extracellular space] + Indole [extracellular space] ⇌ H+ [cytosol] + Indole [cytosol]

20. Potassium reversible transport  via proton symport
   H+ [extracellular space] + Potassium [extracellular space] → H+ [cytosol] + Potassium [cytosol]
   Genes: WP_092735986.1

21. Methanol diffusion
   Methanol [extracellular space] ⇌ Methanol [cytosol]

22. L methionine reversible transport via proton symport
   H+ [extracellular space] + L-Methionine [extracellular space] ⇌ H+ [cytosol] + L-Methionine [cytosol]

23. Sodium proton antiporter  HNA is 11
   Sodium [cytosol] + H+ [extracellular space] → H+ [cytosol] + Sodium [extracellular space]
   Genes: WP_092735989.1

24. Ammonia reversible transport
   Ammonium [extracellular space] ⇌ Ammonium [cytosol]
   Genes: none (spontaneous)

25. Nmntp
   H+ [extracellular space] + NMN [extracellular space] → H+ [cytosol] + NMN [cytosol]

26. NO transport (diffusion)
   Nitric oxide [extracellular space] ⇌ Nitric oxide [cytosol]

27. O2 transport  diffusion
   O2 [extracellular space] ⇌ O2 [cytosol]
   Genes: none (spontaneous)

28. Phosphate reversible transport via symport
   H+ [extracellular space] + Phosphate [extracellular space] ⇌ H+ [cytosol] + Phosphate [cytosol]
   Genes: WP_092736160.1

29. Na+/Proline-L symporter
   Sodium [extracellular space] + L-Proline [extracellular space] → Sodium [cytosol] + L-Proline [cytosol]
   Genes: WP_092736563.1

30. Pyridoxine transport via diffusion
   Pyridoxine [extracellular space] ⇌ Pyridoxine [cytosol]

31. Succinate transport via proton symport
   H+ [extracellular space] + Succinate [extracellular space] ⇌ H+ [cytosol] + Succinate [cytosol]
   Genes: WP_092736095.1

32. Uridine transport in via proton symport
   H+ [extracellular space] + Uridine [extracellular space] → H+ [cytosol] + Uridine [cytosol]
   Genes: WP_092736005.1

33. Xanthosine transport in via proton symport
   H+ [extracellular space] + Xanthosine [extracellular space] ⇌ H+ [cytosol] + Xanthosine [cytosol]
   Genes: WP_092736005.1

34. Ornithine transport via diffusion
   Ornithine [extracellular space] ⇌ Ornithine [cytosol]

35. Putrescine/ornithine antiporter
   Ornithine [cytosol] + Putrescine [extracellular space] ⇌ Putrescine [cytosol] + Ornithine [extracellular space]